One subsystem of Path2Models BMID000000141079, a genome-scale metabolic model of Methanocella paludicola (strain DSM 17711 / JCM 13418 / NBRC 101707 / SANAE): 2 reactions and 8 genes.
The model assigns no subsystems; reactions are grouped by the KEGG pathway of their KEGG reaction, so a group may be only a fragment of its pathway. Arrows are two-way because the pipeline did not curate directions.

1. L-Phenylalanine:2-oxoglutarate aminotransferase, EC 2.6.1.1, 2.6.1.24, 2.6.1.42, 2.6.1.5, 2.6.1.57, 2.6.1.58, 2.6.1.60, 2.6.1.7, 2.6.1.9
   2-oxoglutarate + L-phenylalanine <-> keto-phenylpyruvate + L-glutamate  (intracellular)
   Genes: hisC or MCP_RS05660 or MCP_RS07325 or MetaCyc_GI7G_503_MONOMER or MetaCyc_GI7G_1136_MONOMER or MetaCyc_GI7G_1479_MONOMER or MetaCyc_GI7G_1482_MONOMER or MetaCyc_GI7G_1880_MONOMER

2. L-phenylalanine:pyruvate aminotransferase, EC 2.6.1.58
   pyruvate + L-phenylalanine <-> keto-phenylpyruvate + L-alanine zwitterion  (intracellular)
   Genes: hisC or MCP_RS05660 or MCP_RS07325

Genes: hisC, MCP_RS05660, MCP_RS07325, MetaCyc_GI7G_503_MONOMER, MetaCyc_GI7G_1136_MONOMER, MetaCyc_GI7G_1479_MONOMER, MetaCyc_GI7G_1482_MONOMER, MetaCyc_GI7G_1880_MONOMER

Subsystem: Tropane, piperidine and pyridine alkaloid biosynthesis